Ligases: forming carbon-carbon bonds (EC 6.4) in the metabolic network bigg_iML1515 of Escherichia coli (strain K12)

- Acetyl-CoA carboxylase (ACCOAC): hydrogencarbonate + acetyl-CoA + ATP => malonyl-CoA + ADP + H(+) + phosphate [cytoplasm]. Genes: accA and accC and accD and accB. EC 6.4.1.2
